Organism: Draconibacterium orientale FH5T, genome GCF_000626635.1 (Bacteroidota); 5 of 8 orthologous groups of one pathway present.

- PdxB, 4-phosphoerythronate dehydrogenase (COG1052; EC 1.1.1.290): FH5T_RS09610 (WP_038557981.1, 316 aa)
  4-phospho-D-erythronate + NAD(+) = (R)-3-hydroxy-2-oxo-4-phosphooxybutanoate + NADH + H(+)
- dxs, Deoxyxylulose-5-phosphate synthase (COG1154; EC 2.2.1.7): FH5T_RS08520 (WP_038557576.1, 639 aa)
  D-glyceraldehyde 3-phosphate + pyruvate + H(+) = 1-deoxy-D-xylulose 5-phosphate + CO2
- pdxA, 4-hydroxy-L-threonine phosphate dehydrogenase PdxA (COG1995; EC 1.1.1.262): FH5T_RS03855 (WP_038555926.1, 368 aa)
  4-(phosphooxy)-L-threonine + NAD(+) = 3-amino-2-oxopropyl phosphate + CO2 + NADH
- pdxJ, Pyridoxine 5'-phosphate synthase PdxJ (COG0854; EC 2.6.99.2): FH5T_RS20735 (WP_038563295.1, 237 aa)
  3-amino-2-oxopropyl phosphate + 1-deoxy-D-xylulose 5-phosphate = pyridoxine 5'-phosphate + phosphate + 2 H2O + H(+)
- pdxH, Pyridoxine/pyridoxamine 5'-phosphate oxidase (COG0259; EC 1.4.3.5): FH5T_RS15810 (WP_038560930.1, 211 aa)
  (1) pyridoxamine 5'-phosphate + O2 + H2O = pyridoxal 5'-phosphate + H2O2 + NH4(+). (2) pyridoxine 5'-phosphate + O2 = pyridoxal 5'-phosphate + H2O2
Not found in this genome: pdxK (COG2240), SNZ1 (COG0214), SNZ2 (COG0311)

Pathway or system: Pyridoxal phosphate biosynthesis.
